Organism: Mus musculus (translated from human by orthology)

Regulation collected from pathway and interaction resources:
Ar (Androgen receptor) regulates transcription of [this gene product] [HTRIdb; PMID 20610535]

Target: Manba
Identifier: A0A0R4J092